NAD biosynthesis in Luteimicrobium xylanilyticum HY-24

Genome GCF_009429125.1 (Actinomycetota); 7 of 9 orthologous groups present.

- NadB, Aspartate oxidase (COG0029; EC 1.4.3.16): KDY119_RS02975 (WP_036954074.1, 560 aa)
- NadA, Quinolinate synthase (COG0379; EC 2.5.1.72): KDY119_RS10425 (WP_085998024.1, 408 aa)
- NadC, Nicotinate-nucleotide pyrophosphorylase (COG0157; EC 2.4.2.19): KDY119_RS02980 (WP_227994601.1, 321 aa)
- PncB, Nicotinate phosphoribosyltransferase (COG1488; EC 6.3.4.21): KDY119_RS06185 (WP_036951777.1, 460 aa)
- NadD, Nicotinate mononucleotide adenylyltransferase (COG1057; EC 2.7.7.18): KDY119_RS11525 (WP_036949491.1, 200 aa)
- NadE, NAD+ synthase (COG0171; EC 6.3.1.5): KDY119_RS10525 (WP_036949780.1, 568 aa)
- PncC, Nicotinamide mononucleotide deamidase (COG1546; EC 3.5.1.42): KDY119_RS07225 (WP_036951386.1, 172 aa)
Not found in this genome: NadR (COG1056), NadR3 (COG3172)
